Folate biosynthesis in unclassified Alistipes (metagenomic species pangenome msp_1859)
Subsystem of Gut microbiome atlas model msp_1859, a genome-scale metabolic model of unclassified Alistipes (metagenomic species pangenome msp_1859). It holds 12 reactions.
The model file names no subsystems; reactions are grouped by the subsystem or pathway that their identifiers have in BiGG, VMH, KEGG or MetaCyc, so a group may be only a fragment of its pathway.

- H2O + GTP => Formamidopyrimidine nucleoside triphosphate in the cytosol. GTP 7,8-8,9-dihydrolase (EC 3.5.4.16), no gene assigned.
- H2O + Formamidopyrimidine nucleoside triphosphate <=> Formate + H+ + 2,5-Diaminopyrimidine nucleoside triphosphate in the cytosol. Formamidopyrimidine nucleoside triphosphate 7,8-8,9-dihydrolase (EC 3.5.4.16), no gene assigned.
- 2,5-Diaminopyrimidine nucleoside triphosphate <=> 2,5-Diamino-6-(5'-triphosphoryl-3',4'-trihydroxy-2'-oxopentyl)- amino-4-oxopyrimidine in the cytosol. GTP 7,8-8,9-dihydrolase (EC 3.5.4.16, 6.-.-.-), no gene assigned.
- 2,5-Diamino-6-(5'-triphosphoryl-3',4'-trihydroxy-2'-oxopentyl)- amino-4-oxopyrimidine => H2O + 7,8-Dihydroneopterin 3'-triphosphate in the cytosol. 2-Amino-4-hydroxy-6-(erythro-1,2,3-trihydroxypropyl) (EC 3.5.4.16), no gene assigned.
- 7,8-Dihydroneopterin 3'-triphosphate <=> H+ + Triphosphate + 6-Pyruvoyltetrahydropterin in the cytosol. 2-Amino-4-hydroxy-6-(erythro-1,2,3-trihydroxypropyl) (EC 4.2.3.12), no gene assigned.
- 3 H2O + 7,8-Dihydroneopterin 3'-triphosphate => 3 Phosphate + 3 H+ + Dihydroneopterin in the cytosol. 2-Amino-4-hydroxy-6-(erythro-1,2,3-trihydroxypropyl) (EC 3.1.3.1), no gene assigned.
- Dihydroneopterin <=> Glycolaldehyde + 6-hydroxymethyl dihydropterin in the cytosol. 2-Amino-4-hydroxy-6-(D-erythro-1,2,3-trihydroxypropyl)-7,8- (EC 4.1.2.25), no gene assigned.
- ABEE + 6-hydroxymethyl dihydropterin => H2O + Dihydropteroate in the cytosol. 2-Amino-4-hydroxy-6-hydroxymethyl-7,8-dihydropteridine:4- (EC 2.5.1.15), no gene assigned.
- ATP + L-Glutamate + Dihydropteroate => ADP + Phosphate + H+ + Dihydrofolate in the cytosol. 7,8-dihydropteroate:L-glutamate ligase (ADP-forming) (EC 6.3.2.12, 6.3.2.17), no gene assigned.
- ATP + 6-hydroxymethyl dihydropterin => AMP + 2-Amino-4-hydroxy-6-hydroxymethyl-7-8-dihydropteridinediphosphate in the cytosol. ATP:2-amino-4-hydroxy-6-hydroxymethyl-7,8-dihydropteridine (EC 2.7.6.3), no gene assigned.
- ABEE + 2-Amino-4-hydroxy-6-hydroxymethyl-7-8-dihydropteridinediphosphate => PPi + Dihydropteroate in the cytosol. 2-Amino-4-hydroxy-6-hydroxymethyl-7,8-dihydropteridine- (EC 2.5.1.15), no gene assigned.
- ATP + L-Glutamate + Tetrahydrofolate => ADP + Phosphate + H+ + THF-L-glutamate in the cytosol. Tetrahydrofolate:L-glutamate gamma-ligase (ADP-forming) (EC 6.3.2.17), no gene assigned.